AMP biosynthesis via salvage pathway in Sandaracinobacteroides saxicola

Class: Purine metabolism. Proteins placed by automatic annotation (unreviewed entries).

Sub-pathway: AMP from ADP
Step 1 of 1: adenylate kinase (EC 2.7.4.3). Genes: adk (H3309_01405, A0A7G5IM82)
  AMP + ATP = 2 ADP [RHEA:12973]

Sub-pathway: AMP from adenine
Step 1 of 1: adenine phosphoribosyltransferase (EC 2.4.2.7). Genes: apt (H3309_05150, A0A7G5IKH0)
  AMP + diphosphate = 5-phospho-alpha-D-ribose 1-diphosphate + adenine [RHEA:16609]
